Lysine biosynthesis in Tichowtungia aerotolerans S-5007

Genome GCF_009905215.1 (Other_Bacteria); 8 of 12 orthologous groups present.

- MetL1, Aspartate kinase (COG0527; EC 2.7.2.4): GT409_RS09465 (WP_160628854.1, 449 aa)
- Asd, Aspartate-semialdehyde dehydrogenase (COG0136; EC 1.2.1.11): GT409_RS08470 (WP_160628669.1, 368 aa)
- DapA, 4-hydroxy-tetrahydrodipicolinate synthase (COG0329; EC 4.3.3.7): GT409_RS01580 (WP_269844964.1, 289 aa), GT409_RS03380 (WP_160626949.1, 304 aa), GT409_RS03385 (WP_160626951.1, 301 aa), GT409_RS04990 (WP_160627529.1, 264 aa), GT409_RS05365 (WP_160627669.1, 322 aa), GT409_RS05480 (WP_233231618.1, 310 aa), GT409_RS06175 (WP_160627977.1, 300 aa), GT409_RS06485 (WP_269844990.1, 313 aa), GT409_RS06830 (WP_160628220.1, 300 aa), GT409_RS08010 (WP_160628580.1, 313 aa), GT409_RS08075 (WP_160628593.1, 315 aa), GT409_RS08140 (WP_160628606.1, 301 aa), GT409_RS08210 (WP_160628620.1, 310 aa), GT409_RS12095 (WP_160629333.1, 320 aa)
- DapB, 4-hydroxy-tetrahydrodipicolinate reductase (COG0289; EC 1.17.1.8): GT409_RS03225 (WP_160626894.1, 270 aa)
- DapF, Diaminopimelate epimerase (COG0253; EC 5.1.1.7): GT409_RS11060 (WP_160629148.1, 271 aa)
- LysA, Diaminopimelate decarboxylase (COG0019; EC 4.1.1.20): GT409_RS01585 (WP_160626277.1, 417 aa), GT409_RS07715 (WP_160628523.1, 386 aa)
- LysX, LysW-2-aminoadipate ligase (COG0189; EC 6.3.2.43): GT409_RS03560 (WP_160627005.1, 301 aa), GT409_RS04080 (WP_160627189.1, 491 aa)
- Saccharopine reductase, EC 1.5.1.10 (COG1748): GT409_RS07695 (WP_160628519.1, 398 aa)
Not found in this genome: DapD (COG2171), AbgB (COG1473), ARO8 (COG1167), Lys2b (COG3320)
